Oxidative phosphorylation in Prauserella muralis

Class: Energy metabolism. Proteins placed by automatic annotation (unreviewed entries).

Member: cytochrome-c oxidase (EC 7.1.1.9). Genes: BAY60_35110 (A0A2V4ADZ7), BAY60_25950 (A0A2V4AMT3), BAY60_18465 (A0A2V4B2R9), BAY60_18430 (A0A2V4B5D9), BAY60_07515 (A0A2V4BNC3)
  4 Fe(II)-[cytochrome c] + O2 + 8 H(+)(in) = 4 Fe(III)-[cytochrome c] + 2 H2O + 4 H(+)(out) [RHEA:11436]
